External stimuli response > pathogen > defense mechanisms > WRKY33-dependent plant immunity > transcription factor (WRKY33)
Avicennia marina, MapMan bin assignment (PLAZA 5.0)

Identifier: 26.9.3.3.1
Parent bin: External stimuli response > pathogen > defense mechanisms > WRKY33-dependent plant immunity

Genes assigned to this bin (3):
- MSTRG.5535
- MSTRG.18546
- MSTRG.18969
